Glycogen biosynthesis in Pseudomonas endophytica

Class: Glycan biosynthesis. Proteins placed by automatic annotation (unreviewed entries).

Member: starch synthase (EC 2.4.1.21). Genes: glgA (AQS70_22320, A0A0Q0SQL3)
  [(1->4)-alpha-D-glucosyl](n) + ADP-alpha-D-glucose = [(1->4)-alpha-D-glucosyl](n+1) + ADP + H(+) [RHEA:18189]
Other members. Genes: glgB (AQS70_21585, A0A0Q0SR10)
